Lipoprotein biosynthesis (N-acyl transfer) in Desmonostoc muscorum LEGE 12446

Class: Protein modification. Proteins placed by automatic annotation (unreviewed entries).

Other members. Genes: lnt (IQ276_28525, A0A8J7D2U4)
